AGORA2 Bacteroides fragilis ERR1204056: CoA synthesis
Organism: Bacteroides fragilis ERR1204056
10 reactions and 8 genes.

reaction | equation | compartment | EC | gene rule | PMID
acyl-carrier protein synthase | apoprotein + CoA -> acyl carrier protein + H+ + adenosine 3,5-bismonophosphate(4-) | cytosol | 2.7.8.7 | - | -
3-methyl-2-oxobutanoate hydroxymethyltransferase | 3-methyl-2-oxobutanoate + H2O + 5,10-Methylenetetrahydrofolate -> 2-Dehydropantoate + 5,6,7,8-Tetrahydrofolate | cytosol | 2.1.2.11 | ERR1204056.contigs.RAST.CDS.3391 | -
2 dehydropantoate 2 reductase | 2-Dehydropantoate + H+ + NADPH <-> NADP+ + (R)-Pantoate | cytosol | 1.1.1.169 | ERR1204056.contigs.RAST.CDS.3978 or ERR1204056.contigs.RAST.CDS.1643 | -
pantothenate synthase | beta-alanine + ATP + (R)-Pantoate -> AMP + H+ + (R)-Pantothenate + Diphosphate | cytosol | 6.3.2.1 | ERR1204056.contigs.RAST.CDS.2675 | -
Pantothenate Kinase | ATP + (R)-Pantothenate -> D-4-Phosphopantothenate + ADP + H+ | cytosol | 2.7.1.33 | ERR1204056.contigs.RAST.CDS.2739 | -
Phosphopantothenate-Cysteine Ligase | D-4-Phosphopantothenate + ATP + L-cysteine -> N-((R)-4-Phosphopantothenoyl)-L-cysteine + AMP + H+ + Diphosphate | cytosol | 6.3.2.-, 6.3.2.5 | ERR1204056.contigs.RAST.CDS.2512 | -
Phosphopantothenoylcysteine Decarboxylase | N-((R)-4-Phosphopantothenoyl)-L-cysteine + H+ -> CO2 + Pantetheine 4-phosphate | cytosol | 4.1.1.36 | ERR1204056.contigs.RAST.CDS.2512 and ERR1204056.contigs.RAST.CDS.2512 | -
Phosphopantetheine Adenylyltransferase (Ec 2.7.7.3) | ATP + H+ + Pantetheine 4-phosphate -> Dephospho-CoA + Diphosphate | cytosol | - | ERR1204056.contigs.RAST.CDS.1612 | -
Dephospho Coenzyme A Kinase | ATP + Dephospho-CoA -> ADP + CoA + H+ | cytosol | 2.7.1.24 | ERR1204056.contigs.RAST.CDS.1586 | -
(R)-4-Phosphopantothenate:L-Cysteine Ligase Ec:6.3.2.5 | D-4-Phosphopantothenate + CTP + L-cysteine -> N-((R)-4-Phosphopantothenoyl)-L-cysteine + CMP + H+ + Diphosphate | cytosol | 6.3.2.5 | ERR1204056.contigs.RAST.CDS.2512 | -